Dopamine biosynthesis in Strix nigrolineata

Class: Catecholamine biosynthesis. Proteins placed by automatic annotation (unreviewed entries).

Other members. Genes: Th_0 (CICNIG_R07958, A0A7K8UWE4)
